Organism: Salvia bowleyana
Source: MapMan bin assignment (PLAZA 5.0)

Genes assigned to this bin (3):
- SalBow6G5124
- SalBow1G8120
- SalBow7G3605

MapMan bin: Coenzyme metabolism > chlorophyll metabolism > chlorophyll catabolism > PAO-phyllobilin pathway > magnesium dechelatase (SGR)
Identifier: 7.13.2.5.1
Parent bin: Coenzyme metabolism > chlorophyll metabolism > chlorophyll catabolism > PAO-phyllobilin pathway
